# Mycolic acid biosynthesis - Bacillus kandeliae
KEGG pathway bkn00074
Organism: Bacillus kandeliae (Prokaryotes > Bacteria > Bacilli > Bacillus)
The steps and any description are KEGG's general ones. This genome's genes are matched to them by orthology.
Only part of this genome's gene assignments is listed here.
Class: Metabolism > Lipid metabolism

Mycolic acids are alpha-alkyl, beta-hydroxy long-chain fatty acids, which are essential components of the cell walls of mycobacteria and related bacteria such as Nocardia and Rhodococcus. The structures of mycolic acids are composed of a meromycolic chain and an alpha-branch. Functional groups and carbon chain lengths vary depending on the genus, species and strain levels of bacteria. Corynebacteria also synthesize mycolic acids, called corynomycolic acids, which are shorter and less modified than mycobacterial mycolic acids. In mycobacteria, the biosynthetic pathway starts with de novo synthesis and elongation of fatty acids by FAS I and FAS II, respectively. FAS II products undergo further elongation, desaturation and modification to produce meromycolic acids, while carboxylation of very-long-chain acyl-CoA further elongated by FAS I yields carboxyacyl-CoA (alpha-branch). Mycolic beta-ketoester formed by condensation of the activated meromycolic chain and the carboxylated acyl chain, upon reduction, leads to the mature mycolate, TMM (trehalose monomycolate). Mycolyltransferase (Ag85) then catalyzes the transfer of a mycolate from TMM to the cell wall arabinogalactan and to other TMMs to form mAGP and TDM (trehalose dimycolate), respectively.

Reactions
  Malonyl-CoA + Acyl-carrier protein => Malonyl-[acyl-carrier protein]. Malonyl-CoA + Acyl-carrier protein <=> CoA + Malonyl-[acyl-carrier protein] (R01626, EC 2.3.1.39). Catalysed by [acyl-carrier-protein] S-malonyltransferase: fabD (WDJ61_06650).
  Apo-[acyl-carrier protein] => Acyl-carrier protein. CoA + Apo-[acyl-carrier protein] <=> Adenosine 3',5'-bisphosphate + Acyl-carrier protein (R01625, EC 2.7.8.7). Catalysed by holo-[acyl-carrier protein] synthase: acpS (WDJ61_02260).
